Pathway: DNA replication - Ralstonia solanacearum PSI07
KEGG pathway rsl03030
Organism: Ralstonia solanacearum PSI07 (Prokaryotes > Bacteria > Betaproteobacteria > Ralstonia)
Genes are placed on KEGG's reference pathway by orthology. The organism may not use every step.
Class: Genetic Information Processing > Replication and repair

## Genes
  dnaQ (RPSI07_1521): DNA polymerase III epsilon subunit [K02342; EC 2.7.7.7]
  dnaE (RPSI07_1218): DNA polymerase III, alpha subunit [K02337; EC 2.7.7.7]
  dnaX (RPSI07_2186): DNA polymerase III subunits gamma and tau [K02343; EC 2.7.7.7]
  holB (RPSI07_1824): DNA polymerase III, delta' subunit [K02341; EC 2.7.7.7]
  holA (RPSI07_0768): DNA-directed DNA polymerase, delta subunit [K02340; EC 2.7.7.7]
  holC (RPSI07_1060): DNA polymerase III chi subunit [K02339; EC 2.7.7.7]
  dnaN (RPSI07_0002): DNA polymerase III, beta-subunit [K02338; EC 2.7.7.7]
  dnaB (RPSI07_2056): replicative DNA helicase [K02314; EC 5.6.2.3]
  dnaG (RPSI07_1206): DNA primase [K02316; EC 2.7.7.101]
  ssb (RPSI07_2983): ssDNA-binding protein, controls activity of RecBCD nuclease [K03111]
  rnhA (RPSI07_1554): Ribonuclease H (RNase H) [K03469; EC 3.1.26.4]
  rnhB (RPSI07_1944): Ribonuclease HII (RNase HII) [K03470; EC 3.1.26.4]
  polA (RPSI07_1192): DNA polymerase I (POL I) [K02335; EC 2.7.7.7]
  ligA (RPSI07_1964): DNA ligase [K01972; EC 6.5.1.2]
